Cytoskeleton organisation > plastid movement > actin filament reorganisation factor (JAC1)
Hordeum vulgare, MapMan bin assignment (PLAZA 5.0)

Identifier: 20.5.6
Parent bin: Cytoskeleton organisation > plastid movement

Genes assigned to this bin (1):
- Horvu_MOREX_4H01G404400
